syringetin biosynthesis

Organism: Phaseolus vulgaris
Source: CommonbeanCyc enzyme list, placed on PMN pathways by enzyme name (computationally predicted pathway/genome database)

Identifier: PWY-5391
Pathway class: Flavonol Biosynthesis
Linked pathways: (+)-dihydrokaempferol -> flavonol biosynthesis
Evidence in the reference record: computational

Summary (from the reference record of this pathway):
General background: The 3',5'-methylated flavonol syringetin and its precursor myricetin has been found throughout the plant kingdom (e.g. [PMID 1367884] [PMID 10856635] [PMID 14690384] [PMID 15806302] but as for many other flavonoids the glycosylated derivatives occur more frequently than their aglycons. The occurrence of laricitrin, the 3'-monomethylated derivative of myricetin and direct precursor for syringetin has been verified during metabolic profiling in plants [PMID 17002441]. That demonstrates the existence of that compound (and its glucosides) on its own, indicating that laricitrin is not merely a transient intermediate of the pathway as assumed earlier. The pharmaceutical importance for human health has been demonstrated for many flavonols (for example pinobanksin biosynthesis, kaempferol glycoside biosynthesis (Arabidopsis), rutin biosynthesis). Similar reports exist with regard to myricetin and its methylated derivatives. The therapeutic potential of these compounds are considerable, as antioxidants as well as their use as anti-inflammatory, antiartherosclerotic and antithrombotic agents that have been revealed in related animal research (reviewed by [PMID 9251891]). Moreover, myricetin was found to reduce the danger of skin cancer, indicating its usefulness as an anticarcinogen [PMID 3128399]. About the pathway: The enzymatic step(s) representing the entry towards the biosynthetic route of syringetin are catalyzed by enzymes that form the intermediate dihydromyricetin. That is the first flavonol bearing three hydroxyl groups on the flavonoid B-ring. Dihydromyricetin is the branch point flavonol that is central to both the formation of syringetin and the biosynthesis of corresponding anthocyanins such as delphinidin (see anthocyanin biosynthesis (delphinidin 3-O-glucoside)) and derivatives thereof (e.g. petunidin, hirsutin, ternatin). The enzymes catalyzing the formation of dihydromyrecetin are cytochrome P450 dependent monooxygenases that either introduce two hydroxyl groups to dihydrokaempferol (flavonoid 3',5'-hydroxylases)(e.g. [PMID 10476065]) or form that compound using the successive interconnection of flavonoid 3'-hydroxylase (e.g. [PMID 10504566]) and flavonoid 3',5'-hydroxylase (e.g. [PMID 10567704]) via dihydroquercetin. The 2-oxoglutarate dependent flavonol synthase catalyzing the formation of flavonols from dihydroflavonols (EC 1.14.11.23) have been found in several plants [PMID 16556978] [PMID 12620339] [PMID 12782296] however the specific conversion of dihyromyricetin to myricetin remains to be corroborated. The final step in the pathway, the 3'- and 5'-O-methylation forming laricitrin and syringetin, respectively is carried out by a unique O-methyltransferase (CrOMT2) that catalyzes two consecutive methylation steps on the same substrate. It was demonstrated that dihydromyricetin was also a suitable substrate for this enzyme. The methylation pattern corresponds to the glycosides and anthocyanins found in Catharanthus roseus which supports the involvement of CrOMT2 in their biosynthesis [PMID 12482447].

Steps:
1. (+)-dihydrokaempferol + NADPH + dioxygen => (+)-taxifolin + NADP+ + H2O (EC 1.14.13.21; RXN-525)
   enzyme: flavonoid 3'-monooxygenase, encoded by Phvul.L001846, Phvul.003G183100, Phvul.003G041200, Phvul.003G185500, Phvul.010G117100, Phvul.001G261500, Phvul.L001623, Phvul.010G128900
2. (+)-taxifolin + dioxygen + NADPH + H+ => (+)-dihydromyricetin + NADP+ + H2O (EC 1.14.13; RXN-13718)
   no enzyme is linked to this step in the database
3. (+)-dihydromyricetin + 2-oxoglutarate + dioxygen => myricetin + succinate + CO2 + H2O (EC 1.14.20.6; RXN-8450)
   no enzyme is linked to this step in the database
4. S-adenosyl-L-methionine + myricetin => H+ + laricitrin + S-adenosyl-L-homocysteine (EC 2.1.1.267; RXN-8451)
   no enzyme is linked to this step in the database
5. S-adenosyl-L-methionine + laricitrin => syringetin + S-adenosyl-L-homocysteine + H+ (EC 2.1.1.267; RXN-8452)
   no enzyme is linked to this step in the database

Genes (8): Phvul.L001846, Phvul.003G183100, Phvul.003G041200, Phvul.003G185500, Phvul.010G117100, Phvul.001G261500, Phvul.L001623, Phvul.010G128900
